Glutathione metabolism in Streptomyces coelicoflavus

Class: Sulfur metabolism. Proteins placed by automatic annotation (unreviewed entries).

Member: glutathione gamma-glutamate hydrolase (EC 3.4.19.13); gamma-glutamyltransferase (EC 2.3.2.2). Genes: ggt (G3I46_00035, A0A6N9UEC9)
  an S-substituted glutathione + H2O = an S-substituted L-cysteinylglycine + L-glutamate [RHEA:59468]
  glutathione + H2O = L-cysteinylglycine + L-glutamate [RHEA:28807]
  an N-terminal (5-L-glutamyl)-[peptide] + an alpha-amino acid = 5-L-glutamyl amino acid + an N-terminal L-alpha-aminoacyl-[peptide] [RHEA:23904]
